L-proline degradation into L-glutamate in Shimia gijangensis

Class: Amino-acid degradation. Proteins placed by automatic annotation (unreviewed entries).

Sub-pathway: L-glutamate from L-proline
Step 2 of 2: L-glutamate gamma-semialdehyde dehydrogenase (EC 1.2.1.88); proline dehydrogenase (EC 1.5.5.2). Genes: SAMN05444000_10828 (A0A1M6IW17)
  L-glutamate 5-semialdehyde + NAD(+) + H2O = L-glutamate + NADH + 2 H(+) [RHEA:30235]
  L-proline + a quinone = (S)-1-pyrroline-5-carboxylate + a quinol + H(+) [RHEA:23784]
